Thiamine metabolism in Helicobacter pylori 26695 1MET
Subsystem of AGORA2 Helicobacter pylori 26695 1MET, a genome-scale metabolic model of Helicobacter pylori 26695 1MET, version 2.01. It holds 6 reactions and 9 genes.
Reactions are grouped by the subsystem they have in other AGORA2 strains.

1. hydroxyethylthiazole kinase, EC 2.7.1.50
   4-Methyl-5-(2-hydroxyethyl)-thiazole + ATP => 4-Methyl-5-(2-phosphoethyl)-thiazole + ADP + proton  (cytoplasm)
   Genes: Helicobacter_pylori_26695_1MET__.RAST.CDS.882

2. thiamine-phosphate diphosphorylase, EC 2.5.1.3
   2-Methyl-4-amino-5-hydroxymethylpyrimidine diphosphate + 4-Methyl-5-(2-phosphoethyl)-thiazole + proton => Diphosphate + Thiamin monophosphate  (cytoplasm)
   Genes: Helicobacter_pylori_26695_1MET__.RAST.CDS.880

3. hydroxymethylpyrimidine kinase (ATP), EC 2.7.1.49
   4-Amino-5-hydroxymethyl-2-methylpyrimidine + ATP => 4-Amino-2-methyl-5-phosphomethylpyrimidine + ADP + proton  (cytoplasm)
   Genes: Helicobacter_pylori_26695_1MET__.RAST.CDS.881

4. phosphomethylpyrimidine kinase, EC 2.7.4.7
   4-Amino-2-methyl-5-phosphomethylpyrimidine + ATP => 2-Methyl-4-amino-5-hydroxymethylpyrimidine diphosphate + ADP  (cytoplasm)
   Genes: Helicobacter_pylori_26695_1MET__.RAST.CDS.881

5. thiazole phosphate synthesis
   ATP + L-cysteine + 1-deoxy-D-xylulose 5-phosphate + L-tyrosine => 4-Hydroxy-benzyl alcohol + 4-Methyl-5-(2-phosphoethyl)-thiazole + L-alanine + AMP + Carbon dioxide + Water + proton + Diphosphate  (cytoplasm)
   Genes: (Helicobacter_pylori_26695_1MET__.RAST.CDS.233 or Helicobacter_pylori_26695_1MET__.RAST.CDS.420) and unknown genes and (Helicobacter_pylori_26695_1MET__.RAST.CDS.850 or Helicobacter_pylori_26695_1MET__.RAST.CDS.1476 or Helicobacter_pylori_26695_1MET__.RAST.CDS.444) and unknown gene

6. Thiamin Pyrophosphokinase (Ec 2.7.6.2)
   ATP + Thiamin => AMP + proton + Thiamine diphosphate  (cytoplasm)
   Genes: Helicobacter_pylori_26695_1MET__.RAST.CDS.1353